Pyridoxal 5'-phosphate salvage in Mycobacterium pseudokansasii

Class: Cofactor metabolism. Proteins placed by automatic annotation (unreviewed entries).

Sub-pathway: pyridoxal 5'-phosphate from pyridoxine 5'-phosphate
Step 1 of 1: pyridoxal 5'-phosphate synthase (EC 1.4.3.5). Genes: pdxH_1 (LAUMK142_02037, A0A498QRJ8), pdxH_2 (LAUMK142_04686, A0A498R2S9)
  pyridoxine 5'-phosphate + O2 = pyridoxal 5'-phosphate + H2O2 [RHEA:15149]
  pyridoxamine 5'-phosphate + O2 + H2O = pyridoxal 5'-phosphate + H2O2 + NH4(+) [RHEA:15817]
